Peptidyl-diphthamide biosynthesis in Aphis craccivora

Class: Protein modification. Proteins placed by automatic annotation (unreviewed entries).

Member: diphthine--ammonia ligase (EC 6.3.1.14). Genes: FWK35_00000192 (A0A6G0ZQG8)
  diphthine-[translation elongation factor 2] + NH4(+) + ATP = diphthamide-[translation elongation factor 2] + AMP + diphosphate + H(+) [RHEA:19753]
Member: 2-(3-amino-3-carboxypropyl)histidine synthase (EC 2.5.1.108). Genes: FWK35_00006522 (A0A6G0YWV4)
  L-histidyl-[translation elongation factor 2] + S-adenosyl-L-methionine = 2-[(3S)-amino-3-carboxypropyl]-L-histidyl-[translation elongation factor 2] + S-methyl-5'-thioadenosine + H(+) [RHEA:36783]
Member: diphthine methyl ester synthase (EC 2.1.1.314). Genes: FWK35_00006810 (A0A6G0ZJB1)
  2-[(3S)-amino-3-carboxypropyl]-L-histidyl-[translation elongation factor 2] + 4 S-adenosyl-L-methionine = diphthine methyl ester-[translation elongation factor 2] + 4 S-adenosyl-L-homocysteine + 3 H(+) [RHEA:42652]
Other members. Genes: FWK35_00011090 (A0A6G0YTU8)
